Pathway: Alanine, aspartate and glutamate metabolism - Arcobacter venerupis
KEGG pathway avp00250
Organism: Arcobacter venerupis (Prokaryotes > Bacteria > Campylobacterota > Arcobacter)
Projected from a reference pathway through KEGG orthologs, so not all of it need apply to this organism.
Class: Metabolism > Amino acid metabolism

[Reactions]
* 4-Aminobutanoate <=> Succinate semialdehyde. 4-Aminobutanoate + 2-Oxoglutarate <=> Succinate semialdehyde + L-Glutamate (R01648, EC 2.6.1.19). Catalysed by 4-aminobutyrate aminotransferase / (S)-3-amino-2-methylpropionate transaminase / 5-aminovalerate transaminase: gabT (AVENP_3080).
* L-Glutamate <=> Ammonia + 2-Oxoglutarate. L-Glutamate + NADP+ + H2O <=> 2-Oxoglutarate + Ammonia + NADPH + H+ (R00248, EC 1.4.1.13, 1.4.1.4). Catalysed by glutamate dehydrogenase (NADP+): gdhA (AVENP_0416); glutamate synthase (NADPH) large chain: gltB (AVENP_2459); glutamate synthase (NADPH) small chain: AVENP_0089, gltD (AVENP_2458).
* L-Glutamine + 2-Oxoglutarate => L-Glutamate. 2 L-Glutamate + NADP+ <=> L-Glutamine + 2-Oxoglutarate + NADPH + H+ (R00114, EC 1.4.1.13). Catalysed by glutamate synthase (NADPH) large chain: gltB; glutamate synthase (NADPH) small chain: AVENP_0089, gltD.
* L-Glutamate => L-Glutamine. ATP + L-Glutamate + Ammonia <=> ADP + Orthophosphate + L-Glutamine (R00253, EC 6.3.1.2). Catalysed by glutamine synthetase: glnA (AVENP_2660).
* L-Glutamine => Ammonia + L-Glutamate. L-Glutamine + H2O <=> L-Glutamate + Ammonia (R00256, EC 3.5.1.2, 6.3.5.5). Catalysed by glutaminase: glsA (AVENP_3154); carbamoyl-phosphate synthase large subunit: carB (AVENP_1812); carbamoyl-phosphate synthase small subunit: carA (AVENP_0184); phosphoribosylformylglycinamidine synthase subunit PurQ / glutaminase: purQ (AVENP_2819).
* L-Glutamine => Carbamoyl phosphate. 2 ATP + L-Glutamine + HCO3- + H2O <=> 2 ADP + Orthophosphate + L-Glutamate + Carbamoyl phosphate (R00575, EC 6.3.5.5). Catalysed by carbamoyl-phosphate synthase large subunit: carB; carbamoyl-phosphate synthase small subunit: carA.
* 2-Oxoglutaramate => 2-Oxoglutarate. 2-Oxoglutaramate + H2O <=> 2-Oxoglutarate + Ammonia (R00269, EC 3.5.1.3). Catalysed by omega-amidase: AVENP_2406.
* L-Glutamine => D-Glucosamine 6-phosphate. L-Glutamine + D-Fructose 6-phosphate <=> L-Glutamate + D-Glucosamine 6-phosphate (R00768, EC 2.6.1.16). Catalysed by glutamine---fructose-6-phosphate transaminase (isomerizing): glmS (AVENP_0683).
* L-Glutamine => 5-Phosphoribosylamine. 5-Phosphoribosylamine + Diphosphate + L-Glutamate <=> L-Glutamine + 5-Phospho-alpha-D-ribose 1-diphosphate + H2O (R01072, EC 2.4.2.14). Catalysed by amidophosphoribosyltransferase: purF (AVENP_2788).
* (S)-1-Pyrroline-5-carboxylate <=> L-Glutamate. (S)-1-Pyrroline-5-carboxylate + NAD+ + 2 H2O <=> L-Glutamate + NADH + H+ (R00707, EC 1.2.1.88). Catalysed by RHH-type transcriptional regulator, proline utilization regulon repressor / proline dehydrogenase / delta 1-pyrroline-5-carboxylate dehydrogenase: putA (AVENP_2706).
* (S)-1-Pyrroline-5-carboxylate <=> L-Glutamate. (S)-1-Pyrroline-5-carboxylate + NADP+ + 2 H2O <=> L-Glutamate + NADPH + H+ (R00708, EC 1.2.1.88). Catalysed by RHH-type transcriptional regulator, proline utilization regulon repressor / proline dehydrogenase / delta 1-pyrroline-5-carboxylate dehydrogenase: putA.
* 2-Oxosuccinamate => Oxaloacetate. 2-Oxosuccinamate + H2O <=> Oxaloacetate + Ammonia (R00348, EC 3.5.1.3). Catalysed by omega-amidase: AVENP_2406.
* L-Aspartate <=> Oxaloacetate. L-Aspartate + 2-Oxoglutarate <=> Oxaloacetate + L-Glutamate (R00355, EC 2.6.1.1). Catalysed by aspartate aminotransferase: aspB (AVENP_1966).
* L-Aspartate => Oxaloacetate. L-Aspartate + H2O + Oxygen <=> Oxaloacetate + Ammonia + Hydrogen peroxide (R00357, EC 1.4.3.16). Catalysed by L-aspartate oxidase: nadB (AVENP_1962).
* L-Asparagine => L-Aspartate. L-Asparagine + H2O <=> L-Aspartate + Ammonia (R00485, EC 3.5.1.1). Catalysed by L-asparaginase: AVENP_2202, ansB (AVENP_2875).
* L-Aspartate => Fumarate. L-Aspartate <=> Fumarate + Ammonia (R00490, EC 4.3.1.1). Catalysed by aspartate ammonia-lyase: aspA1 (AVENP_1704), aspA2 (AVENP_2203), aspA3 (AVENP_2877).
* L-Aspartate <=> L-Asparagine. ATP + L-Aspartate + L-Glutamine + H2O <=> AMP + Diphosphate + L-Asparagine + L-Glutamate (R00578, EC 6.3.5.4). Catalysed by asparagine synthase (glutamine-hydrolysing): asnBII (AVENP_0113).
* L-Aspartate => N6-(1,2-Dicarboxyethyl)-AMP. GTP + IMP + L-Aspartate <=> GDP + Orthophosphate + N6-(1,2-Dicarboxyethyl)-AMP (R01135, EC 6.3.4.4). Catalysed by adenylosuccinate synthase: purA (AVENP_0182).
* N6-(1,2-Dicarboxyethyl)-AMP => Fumarate. N6-(1,2-Dicarboxyethyl)-AMP <=> Fumarate + AMP (R01083, EC 4.3.2.2). Catalysed by adenylosuccinate lyase: purB (AVENP_0076).
* L-Aspartate => N-Carbamoyl-L-aspartate. Carbamoyl phosphate + L-Aspartate <=> Orthophosphate + N-Carbamoyl-L-aspartate (R01397, EC 2.1.3.2). Catalysed by aspartate carbamoyltransferase catalytic subunit: pyrB (AVENP_0398).
* L-Aspartate => N-(L-Arginino)succinate. ATP + L-Citrulline + L-Aspartate <=> AMP + Diphosphate + N-(L-Arginino)succinate (R01954, EC 6.3.4.5). Catalysed by argininosuccinate synthase: argG (AVENP_1532).
* N-(L-Arginino)succinate => Fumarate. N-(L-Arginino)succinate <=> Fumarate + L-Arginine (R01086, EC 4.3.2.1). Catalysed by argininosuccinate lyase: argH (AVENP_0872).
